Lipoprotein biosynthesis (signal peptide cleavage) in Orrella marina

Class: Protein modification. Proteins placed by automatic annotation (unreviewed entries).

Other members. Genes: lspA (DBV39_06105, A0A2R4XHQ7), lspA (DBV39_09600, A0A2R4XJG7), lspA (DBV39_10090, A0A2R4XJQ1)
